A KEGG organism pathway
Organism: Halobacterium noricense (Prokaryotes > Archaea > Methanobacteriota > Halobacterium)
Genes are placed on KEGG's reference pathway by orthology. The organism may not use every step.

## Reactions
- D-Glucose 1-phosphate => dTDP-glucose. dTTP + D-Glucose 1-phosphate <=> Diphosphate + dTDP-glucose (R02328, EC 2.7.7.24). Catalysed by glucose-1-phosphate thymidylyltransferase: LT974_02665, LT974_06350, LT974_06380, LT974_06400; UDP-N-acetylglucosamine diphosphorylase / glucose-1-phosphate thymidylyltransferase / UDP-N-acetylgalactosamine diphosphorylase / glucosamine-1-phosphate N-acetyltransferase / galactosamine-1-phosphate N-acetyltransferase: LT974_06355.
- dTDP-glucose => dTDP-4-oxo-6-deoxy-D-glucose. dTDP-glucose <=> dTDP-4-oxo-6-deoxy-D-glucose + H2O (R06513, EC 4.2.1.46). Catalysed by dTDP-glucose 4,6-dehydratase: rfbB (LT974_06385).

## Compounds on the reference map, across all species
D-Glucose 1-phosphate; dTDP-glucose; dTDP-4-amino-4,6-dideoxy-D-glucose; Acarbose; dTDP-4-oxo-6-deoxy-D-glucose; Validamycin A; 2-epi-5-epi-Valiolone; 2-epi-5-epi-Valiolone 7-phosphate; 5-epi-Valiolone 7-phosphate; 5-epi-Valiolone; 2-Keto-5-epi-valiolone; Valienone; Valienone 7-phosphate; Salbostatin; Cetoniacytone A; Validoxylamine A; alpha-D-Sedoheptulopyranose 7-phosphate; Acarbose 7IV-phosphate; 5-epi-Valiolol 7-phosphate; 1-epi-Valienol 7-phosphate; 1,7-Diphospho-1-epi-valienol; NDP-1-epi-valienol 7-phosphate; dTDP-acarviose-7-phosphate; 1-epi-Valienol 1-phosphate; NDP-1-epi-valienol; Salbostatin 6'-phosphate; Validamine 7-phosphate; Validone 7-phosphate; Validoxylamine A 7'-phosphate; 2-Amino-5-epi-valiolone; 2-Aminovalienone; Cetoniacytone B; Validamycin B; Valienol 1-phosphate; GDP-valienol; Valienol 7-phosphate

The pathway described above: Acarbose and validamycin biosynthesis - Halobacterium noricense
KEGG pathway hno00525
Class: Metabolism > Biosynthesis of other secondary metabolites

## Related pathways
- Pentose phosphate pathway; Amino sugar and nucleotide sugar metabolism
